Organism: Laodelphax striatellus. Proteins placed by automatic annotation (unreviewed entries).

Member: glycerol-3-phosphate dehydrogenase (NAD(+)) (EC 1.1.1.8). Genes: LSTR_LSTR009734 (A0A482WV50)
  sn-glycerol 3-phosphate + NAD(+) = dihydroxyacetone phosphate + NADH + H(+) [RHEA:11092]

Pathway: alpha-glycerophosphate cycle (phospholipid metabolism) in Laodelphax striatellus.
